Purine and Pyrimidine Biosynthesis in Chamaesiphon minutus PCC 6605
Subsystem of EMBL GEMs Chamaesiphon minutus PCC 6605, a genome-scale metabolic model of Chamaesiphon minutus PCC 6605. It holds 23 reactions and 21 genes.
The model file names no subsystems; reactions are grouped by the subsystem or pathway that their identifiers have in BiGG, VMH, KEGG or MetaCyc, so a group may be only a fragment of its pathway.

1. Adenylosuccinate synthase (ADSS), EC 6.3.4.4
   L-Aspartate + GTP + IMP → N6-(1,2-Dicarboxyethyl)-AMP + GDP + 2 H+ + Phosphate  (cytosol)
   Genes: WP_015159849.1

2. Adenylsuccinate lyase (ADSL1r), EC 4.3.2.2
   N6-(1,2-Dicarboxyethyl)-AMP ⇌ AMP + Fumarate  (cytosol)
   Genes: WP_015160232.1

3. Adenylosuccinate lyase (ADSL2r), EC 4.3.2.2
   (S)-2-[5-Amino-1-(5-phospho-D-ribosyl)imidazole-4-carboxamido]succinate ⇌ 5-Amino-1-(5-Phospho-D-ribosyl)imidazole-4-carboxamide + Fumarate  (cytosol)
   Genes: WP_015160232.1

4. Phosphoribosylaminoimidazolecarboxamide formyltransferase (AICART), EC 2.1.2.3
   10-Formyltetrahydrofolate + 5-Amino-1-(5-Phospho-D-ribosyl)imidazole-4-carboxamide ⇌ 5-Formamido-1-(5-phospho-D-ribosyl)imidazole-4-carboxamide + 5,6,7,8-Tetrahydrofolate  (cytosol)
   Genes: WP_015161662.1

5. IMP cyclohydrolase (IMPC), EC 3.5.4.10
   H2O + IMP ⇌ 5-Formamido-1-(5-phospho-D-ribosyl)imidazole-4-carboxamide  (cytosol)
   Genes: WP_015161662.1

6. Phosphoribosylglycinamide formyltransferase (GARFT), EC 2.1.2.2
   10-Formyltetrahydrofolate + N1-(5-Phospho-D-ribosyl)glycinamide ⇌ N2-Formyl-N1-(5-phospho-D-ribosyl)glycinamide + H+ + 5,6,7,8-Tetrahydrofolate  (cytosol)
   Genes: WP_015157685.1 or WP_015162745.1

7. Phosphoribosylformylglycinamidine synthase (PRFGS), EC 6.3.5.3
   ATP + N2-Formyl-N1-(5-phospho-D-ribosyl)glycinamide + L-Glutamine + H2O → ADP + 2-(Formamido)-N1-(5-phospho-D-ribosyl)acetamidine + L-Glutamate + H+ + Phosphate  (cytosol)
   Genes: WP_015158184.1

8. Phosphoribosylaminoimidazole synthase (PRAIS), EC 6.3.3.1
   ATP + 2-(Formamido)-N1-(5-phospho-D-ribosyl)acetamidine → ADP + 5-amino-1-(5-phospho-D-ribosyl)imidazole + 2 H+ + Phosphate  (cytosol)
   Genes: WP_015158050.1

9. Phosphoribosylaminoimidazole carboxylase (AIRC2), EC 6.3.4.18
   5-amino-1-(5-phospho-D-ribosyl)imidazole + ATP + Bicarbonate → 5-phosphoribosyl-5-carboxyaminoimidazole + ADP + H+ + Phosphate  (cytosol)
   Genes: WP_086936154.1

10. Phosphoribosylaminoimidazole carboxylase (mutase rxn) (AIRC3), EC 5.4.99.18
   5-amino-1-(5-phospho-D-ribosyl)imidazole-4-carboxylate ⇌ 5-phosphoribosyl-5-carboxyaminoimidazole  (cytosol)
   Genes: WP_086936154.1

11. Aspartate carbamoyltransferase (ASPCT), EC 2.1.3.2
   L-Aspartate + Carbamoyl phosphate → N-Carbamoyl-L-aspartate + H+ + Phosphate  (cytosol)
   Genes: WP_015157635.1

12. Dihydroorotase (DHORTS), EC 3.5.2.3
   (S)-Dihydroorotate + H2O ⇌ N-Carbamoyl-L-aspartate + H+  (cytosol)
   Genes: WP_015157745.1 or WP_041547737.1

13. CTP synthase (glutamine) (CTPS2), EC 6.3.4.2
   ATP + L-Glutamine + H2O + UTP → ADP + CTP + L-Glutamate + 2 H+ + Phosphate  (cytosol)
   Genes: WP_015160517.1

14. Dihydoorotic acid dehydrogenase  irreversible (DHORDi), EC 1.3.99.11
   (S)-Dihydroorotate + O2 → Hydrogen peroxide + Orotate  (cytosol)
   Genes: WP_015161364.1

15. Orotate phosphoribosyltransferase (ORPT), EC 2.4.2.10
   Orotidine 5'-phosphate + Diphosphate ⇌ Orotate + 5-Phospho-alpha-D-ribose 1-diphosphate  (cytosol)
   Genes: WP_015162805.1

16. Glutamine phosphoribosyldiphosphate amidotransferase (GLUPRT), EC 2.4.2.14
   L-Glutamine + H2O + 5-Phospho-alpha-D-ribose 1-diphosphate → L-Glutamate + Diphosphate + 5-Phospho-beta-D-ribosylamine  (cytosol)
   Genes: WP_015157784.1

17. Phosphoribosylglycinamide synthase (PRAGSr), EC 6.3.4.13
   ATP + Glycine + 5-Phospho-beta-D-ribosylamine ⇌ ADP + N1-(5-Phospho-D-ribosyl)glycinamide + H+ + Phosphate  (cytosol)
   Genes: WP_015158195.1

18. GAR transformylase-T (GART), EC 2.1.2.-
   ATP + Formate + N1-(5-Phospho-D-ribosyl)glycinamide → ADP + N2-Formyl-N1-(5-phospho-D-ribosyl)glycinamide + H+ + Phosphate  (cytosol)
   Genes: WP_015157685.1

19. IMP dehydrogenase (IMPD), EC 1.1.1.205
   H2O + IMP + Nicotinamide adenine dinucleotide → H+ + Nicotinamide adenine dinucleotide - reduced + Xanthosine 5'-phosphate  (cytosol)
   Genes: WP_015157730.1 or WP_015159847.1

20. GMP synthase (GMPS), EC 6.3.5.2
   ATP + Ammonium + Xanthosine 5'-phosphate → AMP + GMP + 2 H+ + Diphosphate  (cytosol)
   Genes: WP_051039019.1

21. GMP synthase (GMPS2), EC 6.3.5.2
   ATP + L-Glutamine + H2O + Xanthosine 5'-phosphate → AMP + L-Glutamate + GMP + 2 H+ + Diphosphate  (cytosol)
   Genes: WP_051039019.1

22. Orotidine-5'-phosphate decarboxylase (OMPDC), EC 4.1.1.23
   H+ + Orotidine 5'-phosphate → CO2 + UMP  (cytosol)
   Genes: WP_015161346.1

23. Phosphoribosylaminoimidazolesuccinocarboxamide synthase (PRASCSi), EC 6.3.2.6
   5-amino-1-(5-phospho-D-ribosyl)imidazole-4-carboxylate + L-Aspartate + ATP → (S)-2-[5-Amino-1-(5-phospho-D-ribosyl)imidazole-4-carboxamido]succinate + ADP + H+ + Phosphate  (cytosol)
   Genes: WP_015158025.1

Genes: WP_015160232.1, WP_015159849.1, WP_015161662.1, WP_086936154.1, WP_015157635.1, WP_015160517.1, WP_015161364.1, WP_015157745.1, WP_041547737.1, WP_015157685.1, WP_015162745.1, WP_015157784.1, WP_051039019.1, WP_015157730.1, WP_015159847.1, WP_015161346.1, WP_015162805.1, WP_015158195.1, WP_015158050.1, WP_015158025.1, WP_015158184.1